Organism: Mus musculus (translated from human by orthology)
Modification: acetylation

Substrates and sites (the sources may list a subunit or partner of the modifying enzyme):
1. Tp53: Lys117 [SIGNOR; PMID 26882543]
2. Trp53: Lys117 [SIGNOR; PMID 26882543]

Enzyme: Nat10
Protein name: RNA cytidine acetyltransferase